RNA polymerase - Streptomyces buecherae
KEGG pathway sby03020
Organism: Streptomyces buecherae (Prokaryotes > Bacteria > Actinomycetota > Streptomyces)
Projected from a reference pathway through KEGG orthologs, so not all of it need apply to this organism.
Class: Genetic Information Processing > Transcription

Genes:
  rpoB (H7H31_13245): DNA-directed RNA polymerase subunit beta [K03043; EC 2.7.7.6]
  H7H31_13240: DNA-directed RNA polymerase subunit beta' [K03046; EC 2.7.7.6]
  H7H31_13060: DNA-directed RNA polymerase subunit alpha [K03040; EC 2.7.7.6]
  H7H31_03915: DNA-directed RNA polymerase subunit omega [K03060; EC 2.7.7.6]
